Organism: Zostera marina
Source: MapMan bin assignment (PLAZA 5.0)

Histone methylase (1):
Zosma03g06830

Calcium sensor (1):
Zosma03g27000

MapMan bin: External stimuli response > drought > stomatal closure signalling
Identifier: 26.5.1
Parent bin: External stimuli response > drought
Child terms with annotated genes: External stimuli response > drought > stomatal closure signalling > histone methylase (CAU1/PRMT5) (1); External stimuli response > drought > stomatal closure signalling > calcium sensor (CAS) (1)
